Chorismate biosynthesis in Elsinoe ampelina

Class: Metabolic intermediate biosynthesis. Proteins placed by automatic annotation (unreviewed entries).

Sub-pathway: chorismate from D-erythrose 4-phosphate and phosphoenolpyruvate
Step 1 of 7: 3-deoxy-7-phosphoheptulonate synthase (EC 2.5.1.54). Genes: BDZ85DRAFT_262263 (A0A6A6GDZ4)
  D-erythrose 4-phosphate + phosphoenolpyruvate + H2O = 7-phospho-2-dehydro-3-deoxy-D-arabino-heptonate + phosphate [RHEA:14717]
Step 6 of 7: 3-phosphoshikimate 1-carboxyvinyltransferase (EC 2.5.1.19); 3-dehydroquinate synthase (EC 4.2.3.4); 3-dehydroquinate dehydratase (EC 4.2.1.10); shikimate dehydrogenase (NADP(+)) (EC 1.1.1.25); shikimate kinase (EC 2.7.1.71). Genes: BDZ85DRAFT_261007 (A0A6A6GFE7)
  3-phosphoshikimate + phosphoenolpyruvate = 5-O-(1-carboxyvinyl)-3-phosphoshikimate + phosphate [RHEA:21256]
  7-phospho-2-dehydro-3-deoxy-D-arabino-heptonate = 3-dehydroquinate + phosphate [RHEA:21968]
  3-dehydroquinate = 3-dehydroshikimate + H2O [RHEA:21096]
  shikimate + NADP(+) = 3-dehydroshikimate + NADPH + H(+) [RHEA:17737]
  shikimate + ATP = 3-phosphoshikimate + ADP + H(+) [RHEA:13121]
Step 7 of 7: chorismate synthase (EC 4.2.3.5). Genes: BDZ85DRAFT_32157 (A0A6A6G399)
  5-O-(1-carboxyvinyl)-3-phosphoshikimate = chorismate + phosphate [RHEA:21020]
